One subsystem of EMBL GEMs Thermomonas hydrothermalis DSM 14834, a genome-scale metabolic model of Thermomonas hydrothermalis DSM 14834: 5 reactions and 4 genes.
The model file names no subsystems; reactions are grouped by the subsystem or pathway that their identifiers have in BiGG, VMH, KEGG or MetaCyc, so a group may be only a fragment of its pathway.

1. Agmatine deaminase, EC 3.5.3.12
   Agmatine + H2O → H+ + Ammonium + N-Carbamoylputrescine  (cytosol)
   Genes: WP_072755896.1

2. N-carbamoylputrescine amidohydrolase
   2 H+ + 2 H2O + N-Carbamoylputrescine → Bicarbonate + Ammonium + Putrescine  (cytosol)
   Genes: WP_072755897.1

3. Allantoinase, EC 3.5.2.5
   Allantoin + H2O → Allantoate + H+  (cytosol)
   Genes: WP_072756244.1

4. Nitric Oxide reductase (cytochrome b) periplasmic
   Menaquinol 8 [cytosol] + 2 Nitric oxide [periplasm] → Menaquinone 8 [cytosol] + H2O [periplasm] + Nitrous oxide [periplasm]
   Genes: WP_072755933.1

5. Ureidoglycolate hydrolase, EC 3.5.3.19
   2 H+ + H2O + (-)-Ureidoglycolate → CO2 + Glyoxylate + 2 Ammonium  (cytosol)

Genes: WP_072755896.1, WP_072756244.1, WP_072755897.1, WP_072755933.1

Subsystem: Nitrogen metabolism